Pathway: Carbon fixation pathways in prokaryotes - Acidianus hospitalis
KEGG pathway aho00720
Organism: Acidianus hospitalis (Prokaryotes > Archaea > Thermoproteota > Acidianus)
Genes are placed on KEGG's reference pathway by orthology. The organism may not use every step.
Class: Metabolism > Energy metabolism

[Reactions]
* Succinate <=> Fumarate. Quinone + Succinate <=> Hydroquinone + Fumarate (R02164, EC 1.3.5.1). Catalysed by succinate dehydrogenase flavoprotein subunit: Ahos_2158; succinate dehydrogenase iron-sulfur subunit: Ahos_0244, Ahos_2159; succinate dehydrogenase cytochrome b subunit: Ahos_2160.
* Fumarate <=> (S)-Malate. (S)-Malate <=> Fumarate + H2O (R01082, EC 4.2.1.2). Catalysed by fumarate hydratase, class II: Ahos_0893.
* Acetyl-CoA => Pyruvate. 2 Reduced ferredoxin + Acetyl-CoA + CO2 + 2 H+ <=> 2 Oxidized ferredoxin + Pyruvate + CoA (R01196, EC 1.2.7.1). Catalysed by pyruvate ferredoxin oxidoreductase alpha subunit: Ahos_1950; pyruvate ferredoxin oxidoreductase beta subunit: Ahos_1949; pyruvate ferredoxin oxidoreductase delta subunit: Ahos_1951; pyruvate ferredoxin oxidoreductase gamma subunit: Ahos_1952.
* Pyruvate => Phosphoenolpyruvate. ATP + Pyruvate + H2O <=> AMP + Phosphoenolpyruvate + Orthophosphate (R00199, EC 2.7.9.2). Catalysed by pyruvate, water dikinase: Ahos_1358.
* Phosphoenolpyruvate => Oxaloacetate. Orthophosphate + Oxaloacetate <=> H2O + Phosphoenolpyruvate + CO2 (R00345, EC 4.1.1.31). Catalysed by phosphoenolpyruvate carboxylase: Ahos_2286.
* Oxaloacetate => (S)-Malate. (S)-Malate + NAD+ <=> Oxaloacetate + NADH + H+ (R00342, EC 1.1.1.37). Catalysed by malate dehydrogenase: Ahos_0311.

[Modules complete in this genome]
* Hydroxypropionate-hydroxybutylate cycle (M00375)
